Mouse-GEM: Cysteine and methionine metabolism
Organism: Mus musculus
46 reactions and 42 genes.

1. S-Adenosyl-L-homocysteine hydrolase, EC 3.13.2.1
   H2O + SAH → adenosine + homocysteine  (cytosol)
   Genes: Ahcy or Ahcyl2
   Evidence: PMID 8093102

2. L-serine hydro-lyase (adding homocysteine, EC 4.2.1.22
   homocysteine + serine → H2O + L-cystathionine  (cytosol)
   Genes: Cbs
   Evidence: PMID 681363

3. L-cystathionine cysteine-lyase (deaminating, EC 4.4.1.1
   H2O + L-cystathionine → 2-oxobutyrate + cysteine + H+ + NH3  (cytosol)
   Genes: Cth
   Evidence: PMID 10212249, 629532

4. L-Cysteine:2-oxoglutarate aminotransferase, EC 2.6.1.1, 2.6.1.3
   AKG + cysteine ⇌ glutamate + mercaptopyruvate  (cytosol)
   Genes: Got1 or Got2
   Evidence: PMID 7426616, 7719646

5. tyrosine aminotransferase (4-methylthio-2-oxobutanoic acid), EC 2.6.1.5
   4-methylthio-2-oxobutanoic acid + glutamate → AKG + methionine  (cytosol)
   Genes: Tat

6. L-cysteate:2-oxoglutarate aminotransferase, EC 2.6.1.1, 2.6.1.3
   3-sulfopyruvate + glutamate ⇌ AKG + L-cysteate  (cytosol)
   Genes: Got1 or Got2

7. ATP:L-methionine S-adenosyltransferase, EC 2.5.1.6
   ATP + H2O + methionine → Pi + PPi + SAM  (cytosol)
   Genes: Mat1a or Mat2a
   Evidence: PMID 7213623

8. aminoacylase (N-acetylmethionine), EC 3.5.1.14
   H2O + N-acetylmethionine ⇌ acetate + methionine  (cytosol)
   Genes: Acy1
   Evidence: PMID 9518469

9. L-Methionine:oxygen oxidoreductase (deaminating), EC 1.4.3.2
   H2O + methionine + O2 → 4-methylthio-2-oxobutanoic acid + H+ + H2O2 + NH3  (cytosol)
   Genes: Il4i1 or Il4i1b

10. glutamine transaminase K (4-methylthio-2-oxobutanoate), EC 2.6.1.117, 2.6.1.64
   4-methylthio-2-oxobutanoic acid + glutamine → 2-oxoglutaramate + methionine  (cytosol)
   Genes: Kyat1

11. Methionine Transaminase, EC 3.1.1.3
   methionine + pyruvate ⇌ 4-methylthio-2-oxobutanoic acid + alanine  (cytosol)
   Evidence: PMID 1770796, 3689352, 7848263, 619045

12. Methionine Decarboxylase, EC 3.1.1.3
   4-methylthio-2-oxobutanoic acid + H+ → CO2 + 3-Methyl-Thio-Propionate  (cytosol)
   Evidence: PMID 100496, 619045

13. 3-mercaptopyruvate:sulfide sulfurtransferase, EC 2.8.1.2
   mercaptopyruvate + sulfite → pyruvate + thiosulfate  (cytosol)
   Genes: Mpst or Tst

14. 3-mercaptopyruvate sulfurtransferase (hydrogen-cyanide), EC 2.8.1.2
   hydrogen-cyanide + mercaptopyruvate → H+ + pyruvate + thiocyanate  (cytosol)
   Genes: Mpst or Tst

15. peroxidase (thiocyanate), EC 1.11.1.7, 1.2.4.4, 1.8.1.4
   H+ + H2O2 + thiocyanate ⇌ H2O + hypothiocyanite  (cytosol)
   Genes: Epx or Lpo
   Evidence: PMID 11013238, 31989833

16. 3-Mercaptolactate:NAD+ oxidoreductase, EC 1.1.1.27
   3-mercaptolactate + NAD+ ⇌ H+ + mercaptopyruvate + NADH  (cytosol)
   Genes: Ldhb or Ldhc or Ldhal6b

17. thioredoxin-disulfide reductase (NADPH) (cystine), EC 1.8.1.9
   cystine + H+ + NADPH ⇌ 2 cysteine + NADP+  (cytosol)
   Genes: Txnrd2 or Txnrd3 or Txnrd1
   Evidence: PMID 18042542

18. L-cysteine:NAD+ oxidoreductase, EC 1.8.1.6
   cystine + H+ + NADH ⇌ 2 cysteine + NAD+  (cytosol)

19. L-cysteine hydrogen-sulfide-lyase (deaminating, EC 4.4.1.1, 4.4.1.13
   cysteine + H2O → 2 H+ + H2S + NH3 + pyruvate  (cytosol)
   Genes: Cth
   Evidence: PMID 10212249, 629532

20. L-serine hydro-lyase (adding hydrogen sulfide, L-cysteine-forming), EC 4.2.1.22
   H+ + H2S + serine → cysteine + H2O  (cytosol)
   Genes: Cbs
   Evidence: PMID 681363

21. cystine to cysteine conversion
   cystine + 2 GSH ⇌ 2 cysteine + GSSG  (cytosol)

22. 3-mercaptolactate oxidation
   3-mercaptolactate + cysteine + NAD+ → 3-mercaptolactate-cysteine-disulfide + H+ + NADH  (cytosol)

23. Formation of Sulfocysteine
   cystine + H+ + sulfite ⇌ cysteine + S-Sulfo-L-Cysteine  (cytosol)
   Evidence: PMID 2621485

24. Formation of Homocystine
   2 GSH + L-Homocystine ⇌ GSSG + 2 homocysteine  (cytosol)
   Evidence: PMID 6808450, 24302617

25. 5-methyltetrahydrofolate:L-homocysteine S-methyltransferase, EC 2.1.1.13
   5-methyl-THF + homocysteine → H+ + methionine + THF  (cytosol)
   Genes: Mtr
   Evidence: PMID 7961628, 9013615

26. arylesterase (homocysteine-thiolactone), EC 3.1.1.2
   H2O + homocysteine-thiolactone ⇌ H+ + homocysteine  (cytosol)
   Genes: Pon1 or Pon3 or Pon2
   Evidence: PMID 12234471, 11226414

27. N-acetylglutamate synthase (N-acetyl-L-cystathionine), EC 2.3.1.1
   CoA + H+ + N-acetyl-L-cystathionine ⇌ acetyl-CoA + L-cystathionine  (mitochondria)
   Genes: Nags
   Evidence: PMID 7126172

28. N-acetylglutamate synthase (N-acetylmethionine), EC 2.3.1.1
   CoA + H+ + N-acetylmethionine ⇌ acetyl-CoA + methionine  (mitochondria)
   Genes: Nags
   Evidence: PMID 12594532, 12459178

29. N-acetylglutamate synthase (N-acetyl-L-cysteine), EC 2.3.1.1
   CoA + H+ + N-acetyl-L-cysteine ⇌ acetyl-CoA + cysteine  (mitochondria)
   Genes: Nags
   Evidence: PMID 8898873, 7126172

30. L-Cysteine:2-oxoglutarate aminotransferase, EC 2.6.1.1
   AKG + cysteine ⇌ glutamate + mercaptopyruvate  (mitochondria)
   Genes: Got2

31. L-cysteate:2-oxoglutarate aminotransferase, EC 2.6.1.1, 2.6.1.3
   3-sulfopyruvate + glutamate ⇌ AKG + L-cysteate  (mitochondria)
   Genes: Got2

32. S-Adenosyl-L-methionine:DNA (cytosine-5-)-methyltransferase, EC 2.1.1.37
   DNA + SAM → DNA-5-methylcytosine + H+ + SAH  (cytosol)
   Genes: (Dnmt3b and Dnmt1) or Trdmt1 or Dnmt3a or Dnmt3l

33. sulfotransferase (thioredoxin), EC 2.8.2.-
   PAPS + thioredoxin → 2 H+ + oxidized thioredoxin + PAP + sulfite  (cytosol)
   Genes: Sult1a1

34. 5-methylthio-5-deoxy-D-ribose-1-phosphate ketol-isomerase, EC 5.3.1.23
   methylthioribose-1p → S-methyl-5-thio-D-ribulose-1-phosphate  (cytosol)
   Genes: Mri1

35. S-methyl-5-thio-D-ribulose-1-phosphate hydro-lyase, EC 4.2.1.109
   S-methyl-5-thio-D-ribulose-1-phosphate → 2,3-diketo-5-methylthiopentyl-1-phosphate + H2O  (cytosol)
   Genes: Apip

36. Acireductone Synthase, EC 3.1.3.77
   2,3-diketo-5-methylthiopentyl-1-phosphate + H2O → 1,2-dihydroxy-5-(methylthio)pent-1-en-3-one + Pi  (cytosol)
   Genes: Enoph1
   Evidence: PMID 21749716

37. acireductone dioxygenase, EC 1.13.11.53
   1,2-dihydroxy-5-(methylthio)pent-1-en-3-one + O2 → 3-(methylthio)propionic acid + CO + formate + 2 H+  (cytosol)
   Genes: Adi1

38. Acireductone Dixoygenase 1, EC 1.13.11.54
   1,2-dihydroxy-5-(methylthio)pent-1-en-3-one + O2 → 4-methylthio-2-oxobutanoic acid + formate + 2 H+  (cytosol)
   Genes: Adi1
   Evidence: PMID 21749716

39. thiosulfate:cyanide sulfurtranserase, EC 2.8.1.1
   hydrogen-cyanide + thiosulfate ⇌ H+ + sulfite + thiocyanate  (mitochondria)
   Genes: Mpst or Tst
   Evidence: PMID 1953758, 9070219

40. Sulfite:oxygen oxidoreductase, EC 1.8.3.1
   H2O + O2 + sulfite → H2O2 + sulfate  (mitochondria)
   Genes: Suox
   Evidence: PMID 12763039, 16475804, 17459792

41. sulfotransferase (dehydroalanine), EC 2.8.2.1
   dehydroalanine + NADPH + PAPS → L-cysteate + NADP+ + PAP  (cytosol)
   Genes: Sult1a1

42. (R)-2-hydroxyacid:NAD+ oxidoreductase, EC 1.1.1.37
   (S)-3-sulfolactate + NAD+ ⇌ 3-sulfopyruvate + H+ + NADH  (cytosol)
   Genes: Mdh1 or Mdh1b

43. (R)-2-hydroxyacid:NAD+ oxidoreductase, EC 1.1.1.37
   (S)-3-sulfolactate + NAD+ ⇌ 3-sulfopyruvate + H+ + NADH  (mitochondria)
   Genes: Mdh2

44. S-adenosyl-L-methionine:DNA (cytosine-5-)-methyltransferase, EC 2.1.1.37
   DNA + SAM → DNA-5-methylcytosine + H+ + SAH  (nucleus)
   Genes: (Dnmt3b and Dnmt1) or Trdmt1 or Dnmt3a or Dnmt3l

45. L-cystine thiocysteine-lyase (deaminating, EC 4.4.1.1, 4.4.1.13, 4.4.1.35
   cystine + H2O → H+ + NH3 + pyruvate + thiocysteine  (cytosol)
   Genes: Cth

46. Hypotaurine Oxidase, Extracellular
   2 hypotaurine + O2 → 2 taurine  (extracellular)

Genes: Mat1a, Mat2a, Ahcy, Ahcyl2, Cbs, Cth, Got1, Got2, Mtr, Acy1, Pon1, Pon3, Pon2, Nags, Txnrd2, Txnrd3, Txnrd1, Dnmt3b, Dnmt1, Trdmt1, Dnmt3a, Dnmt3l, Suox, Sult1a1, Mri1, Apip, Enoph1, Adi1, Il4i1, Il4i1b, Tat, Mpst, Tst, Ldhb, Ldhc, Ldhal6b, Epx, Lpo, Mdh1, Mdh1b, Mdh2, Kyat1